Gut microbiome atlas model msp_0249: genome-scale metabolic model of unclassified Ruminococcaceae (metagenomic species pangenome msp_0249)
An automatically built model of a metagenomic species pangenome from the Human Gut Microbiome Atlas. It has no gene rules.

The model has 1666 reactions, 1631 metabolites and 0 genes. Metabolites by compartment: cytosol 1481, boundary 149, extracellularC 1.
The model file names no subsystems; reactions are grouped by the subsystem or pathway that their identifiers have in BiGG, VMH, KEGG or MetaCyc, so a group may be only a fragment of its pathway.

Subsystems (reactions, genes):
- Reactions with no subsystem: 470, 0
- Transport: 160, 0
- Exchange and demand reactions: 139, 0
- Purine metabolism: 65, 0
- Pyrimidine metabolism: 44, 0
- Fatty acid biosynthesis: 36, 0
- Porphyrin and chlorophyll metabolism: 31, 0
- Glycolysis / Gluconeogenesis: 26, 0
- Pentose and glucuronate interconversions: 24, 0
- Arginine and proline metabolism: 23, 0
- Galactose metabolism: 23, 0
- Starch and sucrose metabolism: 22, 0
- Glycine, serine and threonine metabolism: 20, 0
- Phenylalanine, tyrosine and tryptophan biosynthesis: 19, 0
- Amino sugar and nucleotide sugar metabolism: 18, 0
- Cysteine and methionine metabolism: 18, 0
- Aminoacyl-tRNA biosynthesis: 18, 0
- Nicotinate and nicotinamide metabolism: 17, 0
- Glycerophospholipid metabolism: 17, 0
- One carbon pool by folate: 17, 0
- Pentose phosphate pathway: 16, 0
- Terpenoid backbone biosynthesis: 16, 0
- Alanine, aspartate and glutamate metabolism: 15, 0
- Pyruvate metabolism: 15, 0
- Fructose and mannose metabolism: 15, 0
- Glycerolipid metabolism: 14, 0
- Folate biosynthesis: 13, 0
- Lysine biosynthesis: 13, 0
- Pantothenate and CoA biosynthesis: 12, 0
- Valine, leucine and isoleucine biosynthesis: 12, 0
- Glyoxylate and dicarboxylate metabolism: 11, 0
- Tryptophan metabolism: 11, 0
- Propanoate metabolism: 11, 0
- Histidine metabolism: 11, 0
- Butanoate metabolism: 11, 0
- Thiamine metabolism: 10, 0
- Chlorocyclohexane and chlorobenzene degradation: 10, 0
- Peptidoglycan biosynthesis: 10, 0
- Drug metabolism - other enzymes: 10, 0
- Citrate cycle (TCA cycle): 9, 0
- Vitamin B6 metabolism: 8, 0
- Glutathione metabolism: 8, 0
- Ubiquinone and other terpenoid-quinone biosynthesis: 8, 0
- Valine, leucine and isoleucine degradation: 8, 0
- Chloroalkane and chloroalkene degradation: 8, 0
- Riboflavin metabolism: 7, 0
- Phenylalanine metabolism: 7, 0
- Streptomycin biosynthesis: 7, 0
- Sphingolipid metabolism: 7, 0
- Lysine degradation: 6, 0
- Tyrosine metabolism: 5, 0
- Inositol phosphate metabolism: 5, 0
- Sulfur metabolism: 4, 0
- Biotin metabolism: 4, 0
- Benzoate degradation: 4, 0
- Primary bile acid biosynthesis: 4, 0
- Ascorbate and aldarate metabolism: 4, 0
- Lipopolysaccharide biosynthesis: 4, 0
- Taurine and hypotaurine metabolism: 3, 0
- D-Glutamine and D-glutamate metabolism: 3, 0
- D-Alanine metabolism: 3, 0
- Methane metabolism: 3, 0
- D-Arginine and D-ornithine metabolism: 3, 0
- Ether lipid metabolism: 3, 0
- Nitrotoluene degradation: 3, 0
- Synthesis and degradation of ketone bodies: 2, 0
- beta-Alanine metabolism: 2, 0
- Carbon fixation in photosynthetic organisms: 2, 0
- Nitrogen metabolism: 2, 0
- L-idonate degradation: 2, 0
- Cyanoamino acid metabolism: 2, 0
- Polyketide sugar unit biosynthesis: 2, 0
- Phosphonate and phosphinate metabolism: 2, 0
- Steroid biosynthesis: 2, 0
- Selenocompound metabolism: 2, 0
- Butirosin and neomycin biosynthesis: 2, 0
- Limonene and pinene degradation: 2, 0
- Biosynthesis of ansamycins: 2, 0
- Naphthalene degradation: 2, 0
- adenosylcobalamin biosynthesis II (aerobic): 2, 0
- tetrahydropteridine recycling: 2, 0
- Fatty Acid Degradation: 2, 0
- Fluorobenzoate degradation: 2, 0
- (aminomethyl)phosphonate degradation: 1, 0
- pyruvate fermentation to acetate and lactate I: 1, 0
- superoxide radicals degradation: 1, 0
- superpathway of chorismate metabolism: 1, 0
- S-methyl-5-thio-alpha-D-ribose 1-phosphate degradation II: 1, 0
- sorbitol biosynthesis II: 1, 0
- beta-alanine biosynthesis II: 1, 0
- choline-O-sulfate degradation: 1, 0
- superpathway of (Kdo)2-lipid A biosynthesis: 1, 0
- succinoglycan biosynthesis: 1, 0
- D-arabinose degradation II: 1, 0
- sedoheptulose bisphosphate bypass: 1, 0
- L-lysine biosynthesis I: 1, 0
- glycocholate metabolism (bacteria): 1, 0
- Aminobenzoate degradation: 1, 0
- methylglyoxal degradation VI: 1, 0
- L-cysteine degradation III: 1, 0
- superpathway of seleno-compound metabolism: 1, 0
- Caprolactam degradation: 1, 0
- Steroid hormone biosynthesis: 1, 0
- enterobacterial common antigen biosynthesis: 1, 0
- lactose degradation II: 1, 0
- Phenylpropanoid biosynthesis: 1, 0
- Polycyclic aromatic hydrocarbon degradation: 1, 0
- Styrene degradation: 1, 0
- Ethylbenzene degradation: 1, 0
- poly(ribitol phosphate) wall teichoic acid biosynthesis I (B. subtilis): 1, 0
- Xylene degradation: 1, 0
- Metabolism of xenobiotics by cytochrome P450: 1, 0
- colanic acid building blocks biosynthesis: 1, 0
- glycine betaine biosynthesis IV (from glycine): 1, 0
- kojibiose degradation: 1, 0
- long-chain fatty acid activation: 1, 0
- N-Glycan biosynthesis: 1, 0
- S-adenosyl-L-methionine cycle I: 1, 0
- Fatty acid elongation: 1, 0
- Glycosphingolipid biosynthesis - ganglio series: 1, 0
- UREA CYCLE: 1, 0
- vancomycin resistance I: 1, 0
- Biosynthesis of unsaturated fatty acids: 1, 0
- superpathway of fatty acid biosynthesis II (plant): 1, 0
- superpathway of branched chain amino acid biosynthesis: 1, 0
- superpathway of phospholipid biosynthesis I (bacteria): 1, 0
- Flavone and flavonol biosynthesis: 1, 0
- 1,5-anhydrofructose degradation: 1, 0
- sulfide oxidation III (persulfide dioxygenase): 1, 0
- ketogluconate metabolism: 1, 0
- ATP biosynthesis: 1, 0
- L-leucine degradation I: 1, 0

Biomass reaction Biomass_Bacteria: 54.613 H2O + 59.98 ATP + 0.001787 NAD + 4.5e-05 NADH + 0.000335 NADPH + 0.000112 NADP + 0.000168 CoA + 0.01128 NH3 + 0.000223 FAD + 0.000223 Pyridoxal phosphate + 0.000223 S-Adenosyl-L-methionine + 0.000279 Acetyl-CoA + 0.2557 L-Glutamate + 0.000223 Heme + 0.003008 Mn2+ + 0.5953 Glycine + 0.003008 Zn2+ + 0.4991 L-Alanine + 0.2091 GTP + 0.3334 L-Lysine + 0.2342 L-Aspartate + 0.000223 GSH + 0.00376 Sulfate + 0.2874 L-Arginine + 0.1298 CTP + 0.2557 L-Glutamine + 0.2097 L-Serine + 0.000223 TPP + 0.003008 Cu2+ + 0.1493 L-Methionine + 0.1401 UTP + 0.004512 Ca2+ + 0.05523 L-Tryptophan + 0.18 L-Phenylalanine + 0.134 L-Tyrosine + 3.1e-05 Malonyl-CoA + 9.8e-05 Succinyl-CoA + 0.08899 L-Cysteine + 0.000223 Tetrahydrofolate + 0.004512 Cl- + 0.4378 L-Leucine + 0.02481 dATP + 0.03327 Putrescine + 0.0921 L-Histidine + 0.000223 5-10-Methylenetetrahydrofolate + 0.2148 L-Proline + 0.2342 L-Asparagine + 0.003008 Co2+ + 0.4119 L-Valine + 0.2465 L-Threonine + 0.000223 10-Formyltetrahydrofolate + 0.000223 Chorismate + 0.000223 Riboflavin + 0.02561 dGTP + 0.007519 Mg + 0.006744 Spermidine + 0.2823 L-Isoleucine + 0.000223 5-Methyltetrahydrofolate + 0.02561 dCTP + 0.02481 TTP + 0.000223 Siroheme + 5.5e-05 Bactoprenyl diphosphate + 0.006767 Fe2+ + 0.006767 fe3 + 0.001345 two linked disacharide tripeptide murein units (uncrosslinked, middle of chain) + 0.000605 two disacharide linked murein units, tripeptide crosslinked tetrapeptide (A2pm->D-ala) (middle of chain) + 0.005381 two linked disacharide tetrapeptide murein units (uncrosslinked, middle of chain) + 0.005448 two disacharide linked murein units, tetrapeptide corsslinked tetrapeptide (A2pm->D-ala) (middle of chain) + 0.000673 three disacharide linked murein units (tetrapeptide crosslinked tetrapeptide (A2pm->D-ala) & tetrapeptide corsslinked tetrapeptide (A2pm->D-ala)) (middle of chain) => 59.81 ADP + 58.8062 Phosphate + 0.7498 PPi + 59.81 H+ + Biomass